Regulon: Sopen02g024580 targets
Species: Solanum pennellii
Database: PlantRegMap
Method: promoter scan with the factor's binding motif, no further support

Genes with the motif in their promoter (570):
Sopen00g001380, Sopen00g002800, Sopen00g003280, Sopen00g003550, Sopen00g004520, Sopen00g006220, Sopen00g006780, Sopen00g012840, Sopen00g013840, Sopen01g001260, Sopen01g002110, Sopen01g002790, Sopen01g003650, Sopen01g004440, Sopen01g004570, Sopen01g005310, Sopen01g005650, Sopen01g006460, Sopen01g006800, Sopen01g007200, Sopen01g007330, Sopen01g007570, Sopen01g008040, Sopen01g009380, Sopen01g010680,
Sopen01g010750, Sopen01g010790, Sopen01g010810, Sopen01g012240, Sopen01g012350, Sopen01g012430, Sopen01g012720, Sopen01g012780, Sopen01g012910, Sopen01g014300, Sopen01g014810, Sopen01g015130, Sopen01g016120, Sopen01g017150, Sopen01g018170, Sopen01g021470, Sopen01g022260, Sopen01g022970, Sopen01g023750, Sopen01g024880, Sopen01g025670, Sopen01g026260, Sopen01g026680, Sopen01g028710, Sopen01g029130,
Sopen01g029750, Sopen01g031310, Sopen01g031800, Sopen01g031930, Sopen01g033370, Sopen01g034750, Sopen01g037020, Sopen01g038460, Sopen01g041770, Sopen01g041960, Sopen01g042630, Sopen01g043270, Sopen01g043320, Sopen01g044040, Sopen01g045130, Sopen01g045360, Sopen01g045750, Sopen01g046010, Sopen01g046930, Sopen01g047970, Sopen01g048150, Sopen01g048420, Sopen01g049090, Sopen01g049610, Sopen01g049800,
Sopen01g050980, Sopen01g052000, Sopen02g001090, Sopen02g001120, Sopen02g002350, Sopen02g002640, Sopen02g002840, Sopen02g002940, Sopen02g005700, Sopen02g007230, Sopen02g008870, Sopen02g010620, Sopen02g011170, Sopen02g012920, Sopen02g013200, Sopen02g013220, Sopen02g013310, Sopen02g013360, Sopen02g013790, Sopen02g014300, Sopen02g014900, Sopen02g014990, Sopen02g015540, Sopen02g015560, Sopen02g016040,
Sopen02g017050, Sopen02g017080, Sopen02g017350, Sopen02g017430, Sopen02g017460, Sopen02g017760, Sopen02g019150, Sopen02g019250, Sopen02g019290, Sopen02g020610, Sopen02g021130, Sopen02g021310, Sopen02g021600, Sopen02g024860, Sopen02g026690, Sopen02g028460, Sopen02g029200, Sopen02g029300, Sopen02g029310, Sopen02g029320, Sopen02g030100, Sopen02g030290, Sopen02g030310, Sopen02g031240, Sopen02g031330,
Sopen02g032580, Sopen02g032630, Sopen02g032810, Sopen02g034360, Sopen02g035720, Sopen02g035790, Sopen02g035840, Sopen02g036320, Sopen02g037000, Sopen02g038230, Sopen02g038390, Sopen03g001320, Sopen03g001480, Sopen03g002810, Sopen03g002870, Sopen03g003170, Sopen03g003630, Sopen03g004040, Sopen03g004120, Sopen03g005860, Sopen03g006960, Sopen03g008960, Sopen03g009510, Sopen03g012380, Sopen03g013170,
Sopen03g015980, Sopen03g016700, Sopen03g017130, Sopen03g017580, Sopen03g017620, Sopen03g017870, Sopen03g021150, Sopen03g021470, Sopen03g021970, Sopen03g022040, Sopen03g022600, Sopen03g024120, Sopen03g024130, Sopen03g024910, Sopen03g025360, Sopen03g028670, Sopen03g029090, Sopen03g029760, Sopen03g030390, Sopen03g030430, Sopen03g030640, Sopen03g031780, Sopen03g031790, Sopen03g032100, Sopen03g032610,
Sopen03g033300, Sopen03g033320, Sopen03g036590, Sopen03g036750, Sopen03g037340, Sopen03g038190, Sopen03g038550, Sopen03g038800, Sopen03g040540, Sopen03g040620, Sopen03g041600, Sopen04g001260, Sopen04g001690, Sopen04g001800, Sopen04g001970, Sopen04g002220, Sopen04g003770, Sopen04g004050, Sopen04g005210, Sopen04g011270, Sopen04g011960, Sopen04g012970, Sopen04g013790, Sopen04g014770, Sopen04g018510,
Sopen04g020230, Sopen04g020800, Sopen04g021440, Sopen04g021450, Sopen04g022670, Sopen04g023870, Sopen04g024610, Sopen04g025300, Sopen04g026510, Sopen04g026520, Sopen04g027070, Sopen04g027760, Sopen04g027990, Sopen04g028960, Sopen04g029030, Sopen04g029810, Sopen04g031480, Sopen04g031620, Sopen04g032070, Sopen04g032170, Sopen04g033020, Sopen04g033220, Sopen04g033980, Sopen04g034320, Sopen04g034400,
Sopen04g034440, Sopen04g034580, Sopen04g034810, Sopen04g036490, Sopen05g001320, Sopen05g001610, Sopen05g003120, Sopen05g003300, Sopen05g006020, Sopen05g008770, Sopen05g009180, Sopen05g009230, Sopen05g009930, Sopen05g011950, Sopen05g012890, Sopen05g014200, Sopen05g015340, Sopen05g015560, Sopen05g015610, Sopen05g017110, Sopen05g018060, Sopen05g018680, Sopen05g019870, Sopen05g021280, Sopen05g023560,
Sopen05g023940, Sopen05g024570, Sopen05g024870, Sopen05g026170, Sopen05g026650, Sopen05g026730, Sopen05g027630, Sopen05g027930, Sopen05g028270, Sopen05g028650, Sopen05g028660, Sopen05g029140, Sopen05g030010, Sopen05g031750, Sopen05g032080, Sopen05g032190, Sopen05g032240, Sopen05g032640, Sopen05g033050, Sopen06g001220, Sopen06g003230, Sopen06g003680, Sopen06g003790, Sopen06g004250, Sopen06g008160,
Sopen06g009930, Sopen06g011770, Sopen06g012180, Sopen06g012400, Sopen06g012800, Sopen06g013430, Sopen06g015580, Sopen06g016330, Sopen06g016980, Sopen06g018330, Sopen06g018740, Sopen06g018870, Sopen06g019140, Sopen06g019520, Sopen06g019600, Sopen06g021430, Sopen06g021860, Sopen06g021870, Sopen06g023440, Sopen06g025650, Sopen06g026120, Sopen06g026290, Sopen06g026940, Sopen06g027530, Sopen06g029340,
Sopen06g029860, Sopen06g030170, Sopen06g030720, Sopen06g031310, Sopen06g033250, Sopen06g033880, Sopen06g034370, Sopen06g034860, Sopen06g035170, Sopen07g001390, Sopen07g003650, Sopen07g003800, Sopen07g005040, Sopen07g005790, Sopen07g005850, Sopen07g008950, Sopen07g009350, Sopen07g009800, Sopen07g010100, Sopen07g010870, Sopen07g012290, Sopen07g013370, Sopen07g013560, Sopen07g017580, Sopen07g017590,
Sopen07g018190, Sopen07g018310, Sopen07g018500, Sopen07g018680, Sopen07g019820, Sopen07g020430, Sopen07g021360, Sopen07g021970, Sopen07g022020, Sopen07g022240, Sopen07g022740, Sopen07g023830, Sopen07g023840, Sopen07g027300, Sopen07g027330, Sopen07g029300, Sopen07g029500, Sopen07g029840, Sopen07g030300, Sopen07g030330, Sopen07g031100, Sopen07g032330, Sopen07g032410, Sopen07g032700, Sopen07g033020,
Sopen07g033080, Sopen07g034010, Sopen08g001410, Sopen08g002130, Sopen08g003760, Sopen08g003840, Sopen08g005570, Sopen08g007480, Sopen08g008200, Sopen08g008460, Sopen08g009100, Sopen08g010400, Sopen08g010670, Sopen08g010880, Sopen08g011520, Sopen08g012180, Sopen08g013630, Sopen08g014280, Sopen08g014700, Sopen08g014710, Sopen08g016770, Sopen08g016780, Sopen08g017180, Sopen08g017620, Sopen08g018820,
Sopen08g019690, Sopen08g021490, Sopen08g021880, Sopen08g022150, Sopen08g024170, Sopen08g024880, Sopen08g025040, Sopen08g025520, Sopen08g025750, Sopen08g026150, Sopen08g026200, Sopen08g026340, Sopen08g026460, Sopen08g026660, Sopen08g026800, Sopen08g027450, Sopen08g027880, Sopen08g028900, Sopen08g028970, Sopen08g028980, Sopen08g029230, Sopen08g030200, Sopen08g030660, Sopen08g030950, Sopen08g031020,
Sopen09g001100, Sopen09g001230, Sopen09g001870, Sopen09g001900, Sopen09g002350, Sopen09g002610, Sopen09g003350, Sopen09g003470, Sopen09g005250, Sopen09g005690, Sopen09g006220, Sopen09g014260, Sopen09g014690, Sopen09g016680, Sopen09g016860, Sopen09g017100, Sopen09g018520, Sopen09g018730, Sopen09g020520, Sopen09g021160, Sopen09g021400, Sopen09g021410, Sopen09g021500, Sopen09g021850, Sopen09g022100,
Sopen09g023890, Sopen09g025050, Sopen09g025230, Sopen09g025540, Sopen09g025960, Sopen09g026270, Sopen09g026440, Sopen09g026920, Sopen09g027070, Sopen09g027270, Sopen09g028060, Sopen09g028120, Sopen09g028430, Sopen09g028930, Sopen09g029510, Sopen09g031550, Sopen09g031560, Sopen09g033760, Sopen09g034440, Sopen09g034890, Sopen09g035240, Sopen09g035510, Sopen09g035580, Sopen10g001230, Sopen10g002880,
Sopen10g003480, Sopen10g004060, Sopen10g004190, Sopen10g004250, Sopen10g004480, Sopen10g004650, Sopen10g004890, Sopen10g004900, Sopen10g005260, Sopen10g005510, Sopen10g007010, Sopen10g007400, Sopen10g009350, Sopen10g009440, Sopen10g009890, Sopen10g012370, Sopen10g012970, Sopen10g013720, Sopen10g015350, Sopen10g015550, Sopen10g016660, Sopen10g017950, Sopen10g018490, Sopen10g018970, Sopen10g021290,
Sopen10g021570, Sopen10g022420, Sopen10g023310, Sopen10g024940, Sopen10g024970, Sopen10g024980, Sopen10g025800, Sopen10g026240, Sopen10g026930, Sopen10g027120, Sopen10g028910, Sopen10g029640, Sopen10g029930, Sopen10g030760, Sopen10g031340, Sopen10g031350, Sopen10g031550, Sopen10g033060, Sopen10g033070, Sopen10g033090, Sopen10g033690, Sopen10g034460, Sopen10g034750, Sopen10g034760, Sopen10g035610,
Sopen11g001170, Sopen11g002130, Sopen11g003290, Sopen11g004360, Sopen11g005470, Sopen11g006080, Sopen11g006310, Sopen11g006320, Sopen11g007570, Sopen11g008510, Sopen11g009430, Sopen11g009580, Sopen11g010050, Sopen11g010110, Sopen11g010770, Sopen11g011370, Sopen11g011490, Sopen11g015260, Sopen11g017420, Sopen11g019380, Sopen11g020630, Sopen11g021460, Sopen11g023210, Sopen11g024880, Sopen11g025070,
Sopen11g025500, Sopen11g026000, Sopen11g026260, Sopen11g026510, Sopen11g027230, Sopen11g027280, Sopen11g028480, Sopen11g029060, Sopen12g001100, Sopen12g001980, Sopen12g002820, Sopen12g003160, Sopen12g003510, Sopen12g003560, Sopen12g003760, Sopen12g004950, Sopen12g005940, Sopen12g006090, Sopen12g007190, Sopen12g007640, Sopen12g007770, Sopen12g008780, Sopen12g008910, Sopen12g009000, Sopen12g010980,
Sopen12g011930, Sopen12g012420, Sopen12g012700, Sopen12g017560, Sopen12g018530, Sopen12g019100, Sopen12g020390, Sopen12g021340, Sopen12g021780, Sopen12g023780, Sopen12g024170, Sopen12g024260, Sopen12g024410, Sopen12g026970, Sopen12g027230, Sopen12g027450, Sopen12g027950, Sopen12g034180, Sopen12g034270, Sopen12g034750
